RNA processing > RNA 3'-end processing > snRNA maturation > DSP snRNA processing complex > component DSP1
Durio zibethinus, MapMan bin assignment (PLAZA 5.0)

Identifier: 16.3.2.1.1
Parent bin: RNA processing > RNA 3'-end processing > snRNA maturation > DSP snRNA processing complex

Genes assigned to this bin (1):
- Duzib248G0683
